CTP biosynthesis via salvage pathway in Dracunculus medinensis

Class: Pyrimidine metabolism. Proteins placed by automatic annotation (unreviewed entries).

Sub-pathway: CTP from cytidine
Step 1 of 3: uridine/cytidine kinase (EC 2.7.1.48). Genes: DME_LOCUS1670 (A0A0N4UHZ2)
  uridine + ATP = UMP + ADP + H(+) [RHEA:16825]
  cytidine + ATP = CMP + ADP + H(+) [RHEA:24674]
Step 1 of 3: uridine/cytidine kinase (EC 2.7.1.48). Genes: DME_LOCUS5695 (A0A0N4U3M6)
  cytidine + ATP = CMP + ADP + H(+) [RHEA:24674]
  uridine + ATP = UMP + ADP + H(+) [RHEA:16825]
